L-phenylalanine biosynthesis in Rhodomicrobium udaipurense

Class: Amino-acid biosynthesis. Proteins placed by automatic annotation (unreviewed entries).

Sub-pathway: phenylpyruvate from prephenate
Step 1 of 1: prephenate dehydratase (EC 4.2.1.51). Genes: JDN41_00750 (A0A8I1GBY7)
  prephenate + H(+) = 3-phenylpyruvate + CO2 + H2O [RHEA:21648]
